# Carbon fixation pathways in prokaryotes - Oxalobacter aliiformigenes
KEGG pathway oal00720
Organism: Oxalobacter aliiformigenes (Prokaryotes > Bacteria > Betaproteobacteria > Oxalobacter)
Derived from the reference map by orthology, which does not show that the pathway is active here.
Class: Metabolism > Energy metabolism

Carbon fixation is an important pathway for autotrophs living in various environments. Plants and cyanobacteria fix CO2 as organic compounds using solar energy mainly by the reductive pentose phosphate cycle (also called Calvin cycle, Calvin-Benson cycle, or Calvin-Benson-Bassham cycle). There are, at least, five additional carbon fixation pathways known to exist in autotrophic bacteria and archaea, which differ in reducing compounds, energy source, and oxygen sensitivity of enzymes. (i) The reductive citric acid cycle (Arnon-Buchanan cycle) is found in microaerophiles and anaerobes, such as green sulfur bacteria. In one complete turn of this cycle, four molecules of CO2 are fixed by the enzymes that are sensitive to oxygen, resulting in the production of one molecule of oxaloacetate, which is itself an intermediate of the cycle. (ii) The reductive acetyl-CoA pathway (Wood-Ljungdahl pathway) is found in strictly anaerobic bacteria and archaea (Proteobacteria, Planctomycetes, Spirochaetes, and Euryarchaeota), some of which are methane-forming. A bifunctional enzyme, carbon monoxide dehydrogenase/acetyl-CoA synthase, catalyzes the reactions from CO2 to CO and from CO2 to a methyl group, and then to generate acetyl-CoA. (iii) The 3-hydroxypropionate bicycle is found in some green non-sulphur bacteria of the family Chloroflexaceae. In one complete turn of this bicycle, three molecules of bicarbonate are converted into one molecule of pyruvate. In addition, this bicycle provides the secondary benefit of useful intermediates for biosynthesis: acetyl-CoA, glyoxylate, and succinyl-CoA. (iv) The hydroxypropionate-hydroxybutyrate cycle is found in aerobic Crenarchaeota, Acidianus, Metallosphaera, and Sulfolobales. Some of the intermediates and the carboxylation reactions are the same as in the 3-hydroxypropionate bicycle. One complete turn of this cycle generates two molecules of acetyl-CoA, one of which is reutilized in the the cycle and the other is removed for cell material biosynthesis. (v) The dicarboxylate-hydroxybutyrate cycle was named after its intermediates: succinate (a kind of dicarboxylate) and hydroxybutyrate. This cycle has been found only in Ignicoccus hospitals, a strictly anaerobic hyperthermophilic archaea. Recent genome study suggests that this cycle may exist in Desulfurococcales (to which Ignicoccus belongs) and Thermoproteales (a taxon close to the origin of archaea). The first half of the cycle, from acetyl-CoA to succinate-CoA, corresponds to the reductive citric acid cycle and the latter half of the cycle, from succinate-CoA to two molecules of acetyl-CoA, corresponds to the hydroxypropionate-hydroxybutyrate cycle.

## Reductive citrate cycle (Arnon-Buchanan cycle) (module M00173, partly present)
Step 1: Acetyl-CoA => Pyruvate. Reaction R01196 or R10866. No gene is listed for this step.
Step 2: Pyruvate => Phosphoenolpyruvate. ATP + Pyruvate + H2O <=> AMP + Phosphoenolpyruvate + Orthophosphate (R00199, EC 2.7.9.2). Catalysed by pyruvate, water dikinase: ppsA (NB647_08555).
Step 3: Phosphoenolpyruvate => Oxaloacetate. Orthophosphate + Oxaloacetate <=> H2O + Phosphoenolpyruvate + CO2 (R00345, EC 4.1.1.31). Catalysed by phosphoenolpyruvate carboxylase: ppc (NB647_09200).
* Alternative to steps 2-3: Pyruvate => Oxaloacetate. ATP + Pyruvate + HCO3- <=> ADP + Orthophosphate + Oxaloacetate (R00344, EC 6.4.1.1). Catalysed by pyruvate carboxylase: NB647_01410.
Step 4: Oxaloacetate => (S)-Malate. Reaction R00342. No gene is listed for this step.
Step 5: (S)-Malate <=> Fumarate. (S)-Malate <=> Fumarate + H2O (R01082, EC 4.2.1.2). Catalysed by fumarate hydratase, class I: NB647_08505.
Step 6: Fumarate <=> Succinate. Reaction R02164 or R00402. No gene is listed for this step.
Step 7: Succinate => Succinyl-CoA. ATP + Succinate + CoA <=> ADP + Orthophosphate + Succinyl-CoA (R00405, EC 6.2.1.5). Catalysed by succinyl-CoA synthetase alpha subunit: sucD (NB647_02325); succinyl-CoA synthetase beta subunit: sucC (NB647_02320).
Step 8: Succinyl-CoA => 2-Oxoglutarate. Reaction R01197. No gene is listed for this step.
Step 9: 2-Oxoglutarate => Isocitrate. Isocitrate + NADP+ <=> 2-Oxoglutarate + CO2 + NADPH + H+ (R00267, EC 1.1.1.42). Catalysed by isocitrate dehydrogenase: icd (NB647_00905).
Step 10: Isocitrate => cis-Aconitate. Isocitrate <=> cis-Aconitate + H2O (R01900, EC 4.2.1.3). Catalysed by aconitate hydratase A / 2-methylisocitrate dehydratase: acnA (NB647_09180).
Step 11: cis-Aconitate => Citrate. Citrate <=> cis-Aconitate + H2O (R01325, EC 4.2.1.3). Catalysed by aconitate hydratase A / 2-methylisocitrate dehydratase: acnA.
Step 12: Citrate => (3S)-Citryl-CoA. Reaction R01322. No gene is listed for this step.
Step 13: (3S)-Citryl-CoA => Oxaloacetate + Acetyl-CoA. Reaction R00354. No gene is listed for this step.

## Further reactions
* Acetyl-CoA => Malonyl-CoA. ATP + Acetyl-CoA + HCO3- <=> ADP + Orthophosphate + Malonyl-CoA (R00742, EC 6.4.1.2). Catalysed by acetyl-CoA carboxylase, biotin carboxylase subunit: accC (NB647_02250); acetyl-CoA carboxylase carboxyl transferase subunit alpha: NB647_09365; acetyl-CoA carboxylase carboxyl transferase subunit beta: accD (NB647_03305); acetyl-CoA carboxylase biotin carboxyl carrier protein: accB (NB647_02255).
* CO2 => Formate. CO2 + Hydrogen <=> Formate (R12754, EC 1.17.98.5). Catalysed by formate dehydrogenase (hydrogenase) / hydrogen-dependent carbon dioxide reductase: fdhF (NB647_09755).
* Formate + Tetrahydrofolate => 10-Formyltetrahydrofolate. Tetrahydrofolate + Formate + ATP <=> ADP + Orthophosphate + 10-Formyltetrahydrofolate (R00943, EC 6.3.4.3). Catalysed by formate--tetrahydrofolate ligase: NB647_02455.
* 10-Formyltetrahydrofolate => 5,10-Methenyltetrahydrofolate. 5,10-Methenyltetrahydrofolate + H2O <=> 10-Formyltetrahydrofolate + H+ (R01655, EC 3.5.4.9). Catalysed by methylenetetrahydrofolate dehydrogenase (NADP+) / methenyltetrahydrofolate cyclohydrolase: folD (NB647_02055).
* 5,10-Methenyltetrahydrofolate => 5,10-Methylenetetrahydrofolate. 5,10-Methylenetetrahydrofolate + NADP+ <=> 5,10-Methenyltetrahydrofolate + NADPH (R01220, EC 1.5.1.5). Catalysed by methylenetetrahydrofolate dehydrogenase (NADP+) / methenyltetrahydrofolate cyclohydrolase: folD.
* Acetyl phosphate <=> Acetate. ATP + Acetate <=> ADP + Acetyl phosphate (R00315, EC 2.7.2.1). Catalysed by acetate kinase: NB647_02725.
* Acetate => Acetyl-CoA. ATP + Acetate + CoA <=> AMP + Diphosphate + Acetyl-CoA (R00235, EC 6.2.1.1). Catalysed by acetyl-CoA synthetase: acs (NB647_08500).
